A KEGG organism pathway
Organism: Corynebacterium ulcerans 809 (Prokaryotes > Bacteria > Actinomycetota > Corynebacterium)
Projected from a reference pathway through KEGG orthologs, so not all of it need apply to this organism.

Reaction sequence 1:
(1) Very-long-chain acyl-CoA => Very-long-chain alpha-carboxyacyl-CoA. ATP + Very-long-chain acyl-CoA + HCO3- <=> ADP + Orthophosphate + Very-long-chain alpha-carboxyacyl-CoA (R13256, EC 6.4.1.-). Catalysed by acetyl-CoA/propionyl-CoA/long-chain acyl-CoA carboxylase, biotin carboxylase, biotin carboxyl carrier protein: accBC (CULC809_00525); long-chain acyl-CoA carboxylase carboxyl transferase subunit: accD (CULC809_02033); propionyl-CoA/long-chain acyl-CoA carboxylase carboxyl transferase subunit: dtsR2 (CULC809_00534), dtsR1 (CULC809_00535); acyl-CoA carboxylase epsilon subunit: accE (CULC809_00533).
(2) New starting compound: Meromycolic acid => Meromycoloyl-[acp Pks13]. ATP + Meromycolic acid + Acyl-carrier protein <=> AMP + Diphosphate + Meromycoloyl-[acp Pks13] (R13274, EC 6.2.1.-). Catalysed by fatty acyl-AMP ligase FadD32: fadD (CULC809_02035).
(3) Meromycoloyl-[acp Pks13] + Very-long-chain alpha-carboxyacyl-CoA + alpha,alpha-Trehalose => Trehalose mycolic-beta-ketoester. Meromycoloyl-[acp] + Very-long-chain alpha-carboxyacyl-CoA + alpha,alpha-Trehalose <=> Trehalose mycolic-beta-ketoester + CoA + CO2 + Acyl-carrier protein (R13275). Catalysed by polyketide synthase 13: pks (CULC809_02034).
(4) Trehalose mycolic-beta-ketoester => Trehalose monomycolate. Trehalose monomycolate + NADP+ <=> Trehalose mycolic-beta-ketoester + NADPH + H+ (R13276). Catalysed by mycolic acid reductase: cmrA (CULC809_01709).
(5) Trehalose monomycolate => Trehalose dimycolate. 2 Trehalose monomycolate <=> alpha,alpha-Trehalose + Trehalose dimycolate (R13277, EC 2.3.1.122). Catalysed by diacylglycerol O-acyltransferase / trehalose O-mycolyltransferase / mycolyltransferase Ag85: cmtB (CULC809_02040).
(6) From the product of step 4: Trehalose monomycolate => mAGP. Trehalose monomycolate + AGP <=> alpha,alpha-Trehalose + mAGP (R13278, EC 2.3.1.-). Catalysed by diacylglycerol O-acyltransferase / trehalose O-mycolyltransferase / mycolyltransferase Ag85: cmtB.
(7) From the product of step 4: Trehalose monomycolate + D-Glucose => Glucose monomycolate. Trehalose monomycolate + D-Glucose <=> alpha,alpha-Trehalose + Glucose monomycolate (R13280, EC 2.3.1.-). Catalysed by diacylglycerol O-acyltransferase / trehalose O-mycolyltransferase / mycolyltransferase Ag85: cmtB.

Further reactions:
* Acetyl-CoA => Malonyl-CoA. ATP + Acetyl-CoA + HCO3- <=> ADP + Orthophosphate + Malonyl-CoA (R00742, EC 6.4.1.2). Catalysed by acetyl-CoA/propionyl-CoA/long-chain acyl-CoA carboxylase, biotin carboxylase, biotin carboxyl carrier protein: accBC.
* Malonyl-CoA + Acyl-carrier protein => Malonyl-[acyl-carrier protein]. Malonyl-CoA + Acyl-carrier protein <=> CoA + Malonyl-[acyl-carrier protein] (R01626, EC 2.3.1.-). Catalysed by fatty acid synthase, bacteria type: fas (CULC809_01720).
* Apo-[acyl-carrier protein] => Acyl-carrier protein. CoA + Apo-[acyl-carrier protein] <=> Adenosine 3',5'-bisphosphate + Acyl-carrier protein (R01625, EC 2.7.8.7). Catalysed by holo-[acyl-carrier protein] synthase: acpS (CULC809_01719); enterobactin synthetase component D / holo-[acyl-carrier protein] synthase: CULC809_01369.

Other genes on the map:
* /: holo-[acyl-carrier protein] synthase [EC:6.3.2.14 2.7.8.7]
* CULC809_01584: hypothetical protein [K02078]

Name of this pathway: Mycolic acid biosynthesis - Corynebacterium ulcerans 809
KEGG pathway cuc00074
Class: Metabolism > Lipid metabolism

Mycolic acids are alpha-alkyl, beta-hydroxy long-chain fatty acids, which are essential components of the cell walls of mycobacteria and related bacteria such as Nocardia and Rhodococcus. The structures of mycolic acids are composed of a meromycolic chain and an alpha-branch. Functional groups and carbon chain lengths vary depending on the genus, species and strain levels of bacteria. Corynebacteria also synthesize mycolic acids, called corynomycolic acids, which are shorter and less modified than mycobacterial mycolic acids. In mycobacteria, the biosynthetic pathway starts with de novo synthesis and elongation of fatty acids by FAS I and FAS II, respectively. FAS II products undergo further elongation, desaturation and modification to produce meromycolic acids, while carboxylation of very-long-chain acyl-CoA further elongated by FAS I yields carboxyacyl-CoA (alpha-branch). Mycolic beta-ketoester formed by condensation of the activated meromycolic chain and the carboxylated acyl chain, upon reduction, leads to the mature mycolate, TMM (trehalose monomycolate). Mycolyltransferase (Ag85) then catalyzes the transfer of a mycolate from TMM to the cell wall arabinogalactan and to other TMMs to form mAGP and TDM (trehalose dimycolate), respectively.

Modules complete in this genome:
* Mycolic acid biosynthesis, meromycolic acid + alpha-carboxyacyl-CoA + trehalose => TMM => TDM/mAGP/GMM (M00887)
